Cell Envelope Biosynthesis in Mycoplasma feriruminatoris G5847
Subsystem of EMBL GEMs Mycoplasma feriruminatoris G5847, a genome-scale metabolic model of Mycoplasma feriruminatoris G5847. It holds 15 reactions and 2 genes.
The model file names no subsystems; reactions are grouped by the subsystem or pathway that their identifiers have in BiGG, VMH, KEGG or MetaCyc, so a group may be only a fragment of its pathway.

- Acyl carrier protein + ATP + Hexadecenoate (n-C16:1) → AMP + Cis-hexadec-9-enoyl-[acyl-carrier protein] (n-C16:1) + Diphosphate in the cytosol. Acyl-[acyl-carrier-protein] synthetase  (n-C16:1), no gene assigned.
- Acyl carrier protein + ATP + Octadecenoate (n-C18:1) → AMP + Cis-octadec-11-enoyl-[acyl-carrier protein] (n-C18:1) + Diphosphate in the cytosol. Acyl-[acyl-carrier-protein] synthetase  (n-C18:1), no gene assigned.
- Acyl carrier protein + ATP + Octadecanoate (n-C18:0) → AMP + Octadecanoyl-ACP (n-C18:0ACP) + Diphosphate in the cytosol. Acyl-[acyl-carrier-protein] synthetase  (n-C18:0) (EC 6.2.1.20), no gene assigned.
- Acyl carrier protein + ATP + Dodecanoate (n-C12:0) → AMP + Dodecanoyl-ACP (n-C12:0ACP) + Diphosphate in the cytosol. Acyl-[acyl-carrier-protein] synthetase  (n-C12:0) (EC 6.2.1.), no gene assigned.
- H2O + Tetradecanoyl-CoA (n-C14:0CoA) → CoA + H+ + Tetradecanoate (n-C14:0) in the cytosol. Fatty-acid-CoA thioesterase (tetradecanoate) (EC 3.1.2.2), no gene assigned.
- Acyl carrier protein + ATP + Tetradecanoate (n-C14:0) → AMP + Myristoyl-ACP (n-C14:0ACP) + Diphosphate in the cytosol. Acyl-[acyl-carrier-protein] synthetase (n-C14:0) (EC 6.2.1.20), no gene assigned.
- H2O + Palmitoyl-CoA (n-C16:0CoA) → CoA + H+ + Hexadecanoate (n-C16:0) in the cytosol. Fatty-acid-CoA thioesterase (hexadecanoate) (EC 3.1.2.22), no gene assigned.
- Acyl carrier protein + ATP + Hexadecanoate (n-C16:0) → AMP + Palmitoyl-ACP (n-C16:0ACP) + Diphosphate in the cytosol. Acyl-[acyl-carrier-protein] synthetase  (n-C16:0) (EC 6.2.1.20), no gene assigned.
- ATP [cytosol] + CoA [cytosol] + H+ [periplasm] + Tetradecenoate (n-C14:1) [periplasm] → AMP [cytosol] + H+ [cytosol] + Diphosphate [cytosol] + Tetradecenoyl-CoA (n-C14:1CoA) [cytosol]. Fatty-acid-CoA ligase (tetradecenoate transport via vectoral Co-A coupling), no gene assigned.
- H2O + Tetradecenoyl-CoA (n-C14:1CoA) → CoA + H+ + Tetradecenoate (n-C14:1) in the cytosol. Fatty-acid-CoA thioesterase (tetradecenoate), no gene assigned.
- ATP [cytosol] + CoA [cytosol] + H+ [periplasm] + Hexadecenoate (n-C16:1) [periplasm] → AMP [cytosol] + H+ [cytosol] + Hexadecenoyl-CoA (n-C16:1CoA) [cytosol] + Diphosphate [cytosol]. Fatty-acid-CoA ligase (hexadecenoate transport via vectoral Co-A coupling), no gene assigned.
- ATP [cytosol] + CoA [cytosol] + H+ [periplasm] + Octadecanoate (n-C18:0) [periplasm] → AMP [cytosol] + H+ [cytosol] + Diphosphate [cytosol] + Stearoyl-CoA (n-C18:0CoA) [cytosol]. Fatty-acid-CoA ligase (octadecanoate transport via vectoral Co-A coupling), no gene assigned.
- ATP [cytosol] + CoA [cytosol] + H+ [periplasm] + Octadecenoate (n-C18:1) [periplasm] → AMP [cytosol] + H+ [cytosol] + Octadecenoyl-CoA (n-C18:1CoA) [cytosol] + Diphosphate [cytosol]. Fatty-acid-CoA ligase (octadecenoate transport via vectoral Co-A coupling), no gene assigned.
- D-Glucose 1-phosphate + H+ + UTP → Diphosphate + UDPglucose in the cytosol. UTP-glucose-1-phosphate uridylyltransferase (irreversible) (EC 2.7.7.9), encoded by MFERI15220_RS03710 [WP_008363018_1] or WP_008363382.1.
- Undecaprenyl-diphospho-N-acetylmuramoyl-(N-acetylglucosamine)-L-ala-D-glu-meso-2,6-diaminopimeloyl-D-ala-D-ala [cytosol] ⇌ Undecaprenyl-diphospho-N-acetylmuramoyl-(N-acetylglucosamine)-L-ala-D-glu-meso-2,6-diaminopimeloyl-D-ala-D-ala [extracellular space]. PBP substrate translocator, no gene assigned.

Genes: MFERI15220_RS03710, WP_008363382.1